Galactose metabolism in Chthoniobacter flavus Ellin428

Class: Carbohydrate metabolism. Proteins placed by automatic annotation (unreviewed entries).

Member: UDP-glucose 4-epimerase (EC 5.1.3.2). Genes: CfE428DRAFT_2042 (B4CZF4)
  UDP-alpha-D-glucose = UDP-alpha-D-galactose [RHEA:22168]
